Pentose phosphate pathway - Paeniglutamicibacter sp. Y32M11
KEGG pathway paey00030
Organism: Paeniglutamicibacter sp. Y32M11 (Prokaryotes > Bacteria > Actinomycetota > Paeniglutamicibacter)
Derived from the reference map by orthology, which does not show that the pathway is active here.
Class: Metabolism > Carbohydrate metabolism

Pentose phosphate pathway (Pentose phosphate cycle) (module M00004, complete in this genome):
Step 1: beta-D-Glucose 6-phosphate => D-Glucono-1,5-lactone 6-phosphate. beta-D-Glucose 6-phosphate + NADP+ <=> D-Glucono-1,5-lactone 6-phosphate + NADPH + H+ (R02736, EC 1.1.1.363, 1.1.1.49). Catalysed by glucose-6-phosphate 1-dehydrogenase: zwf (KUF55_07565), KUF55_10270. Alternatively: beta-D-Glucose 6-phosphate + NAD+ <=> D-Glucono-1,5-lactone 6-phosphate + NADH + H+ (R10907, EC 1.1.1.363). Catalysed by glucose-6-phosphate 1-dehydrogenase: zwf, KUF55_10270.
Step 2: D-Glucono-1,5-lactone 6-phosphate => 6-Phospho-D-gluconate. D-Glucono-1,5-lactone 6-phosphate + H2O <=> 6-Phospho-D-gluconate (R02035, EC 3.1.1.31). Catalysed by 6-phosphogluconolactonase: pgl (KUF55_07555).
Step 3: 6-Phospho-D-gluconate => D-Ribulose 5-phosphate. 6-Phospho-D-gluconate + NADP+ <=> D-Ribulose 5-phosphate + CO2 + NADPH + H+ (R01528, EC 1.1.1.44). Catalysed by 6-phosphogluconate dehydrogenase: gndA (KUF55_09895). Alternatively: 6-Phospho-D-gluconate + NAD+ <=> D-Ribulose 5-phosphate + CO2 + NADH + H+ (R10221, EC 1.1.1.343). Catalysed by 6-phosphogluconate dehydrogenase: gndA.
Step 4: D-Ribulose 5-phosphate <=> D-Xylulose 5-phosphate (R01529, EC 5.1.3.1). Catalysed by ribulose-phosphate 3-epimerase: rpe (KUF55_07145).
Step 5: From the product of step 3: D-Ribulose 5-phosphate <=> D-Ribose 5-phosphate. D-Ribose 5-phosphate <=> D-Ribulose 5-phosphate (R01056, EC 5.3.1.6). Catalysed by ribose 5-phosphate isomerase B: KUF55_07755.
Step 6: D-Ribose 5-phosphate + D-Xylulose 5-phosphate <=> Sedoheptulose 7-phosphate + D-Glyceraldehyde 3-phosphate. Sedoheptulose 7-phosphate + D-Glyceraldehyde 3-phosphate <=> D-Ribose 5-phosphate + D-Xylulose 5-phosphate (R01641, EC 2.2.1.1). Catalysed by transketolase: tkt (KUF55_07580).
Step 7: Sedoheptulose 7-phosphate + D-Glyceraldehyde 3-phosphate <=> D-Erythrose 4-phosphate + D-Fructose 6-phosphate (R08575, EC 2.2.1.2). Catalysed by transaldolase: tal (KUF55_07575).
Step 8: D-Erythrose 4-phosphate + D-Xylulose 5-phosphate <=> D-Fructose 6-phosphate + D-Glyceraldehyde 3-phosphate. D-Fructose 6-phosphate + D-Glyceraldehyde 3-phosphate <=> D-Erythrose 4-phosphate + D-Xylulose 5-phosphate (R01067, EC 2.2.1.1). Catalysed by transketolase: tkt.
Step 9: D-Fructose 6-phosphate <=> alpha-D-Glucose 6-phosphate. alpha-D-Glucose 6-phosphate <=> D-Fructose 6-phosphate (R13199, EC 5.3.1.9). Catalysed by glucose-6-phosphate isomerase: KUF55_07570.
Step 10: alpha-D-Glucose 6-phosphate <=> beta-D-Glucose 6-phosphate (R02739, EC 5.3.1.9). Catalysed by glucose-6-phosphate isomerase: KUF55_07570.

Formaldehyde assimilation, ribulose monophosphate pathway (module M00345, partly present):
Step 1: D-Ribulose 5-phosphate + Formaldehyde <=> D-arabino-Hex-3-ulose 6-phosphate. Reaction R05338. No gene is listed for this step.
Step 2: D-arabino-Hex-3-ulose 6-phosphate <=> D-Fructose 6-phosphate. Reaction R05339. No gene is listed for this step.
Step 3: D-Fructose 6-phosphate => D-Fructose 1,6-bisphosphate. ATP + D-Fructose 6-phosphate <=> ADP + D-Fructose 1,6-bisphosphate (R00756, EC 2.7.1.11). Catalysed by ATP-dependent phosphofructokinase / diphosphate-dependent phosphofructokinase: KUF55_12470.
Step 4: D-Fructose 1,6-bisphosphate <=> D-Glyceraldehyde 3-phosphate. D-Fructose 1,6-bisphosphate <=> Glycerone phosphate + D-Glyceraldehyde 3-phosphate (R01068, EC 4.1.2.13). Catalysed by fructose-bisphosphate aldolase, class II: fbaA (KUF55_00980), KUF55_04515.

Further reactions:
D-Ribose 5-phosphate <=> 5-Phospho-alpha-D-ribose 1-diphosphate. ATP + D-Ribose 5-phosphate <=> AMP + 5-Phospho-alpha-D-ribose 1-diphosphate (R01049, EC 2.7.6.1). Catalysed by ribose-phosphate pyrophosphokinase: KUF55_04085, KUF55_15405.
D-Xylulose 5-phosphate => D-Glyceraldehyde 3-phosphate. D-Xylulose 5-phosphate + Orthophosphate <=> Acetyl phosphate + D-Glyceraldehyde 3-phosphate + H2O (R01621, EC 4.1.2.9). Catalysed by xylulose-5-phosphate/fructose-6-phosphate phosphoketolase: KUF55_05075.
D-Fructose 6-phosphate <=> D-Fructose 1,6-bisphosphate. Diphosphate + D-Fructose 6-phosphate <=> Orthophosphate + D-Fructose 1,6-bisphosphate (R00764, EC 2.7.1.90). Catalysed by ATP-dependent phosphofructokinase / diphosphate-dependent phosphofructokinase: KUF55_12470.
D-Fructose 1,6-bisphosphate => D-Fructose 6-phosphate. D-Fructose 1,6-bisphosphate + H2O <=> D-Fructose 6-phosphate + Orthophosphate (R00762, EC 3.1.3.11). Catalysed by fructose-1,6-bisphosphatase II: glpX (KUF55_03870).
alpha-D-Glucose 6-phosphate <=> beta-D-Fructose 6-phosphate (R02740, EC 5.3.1.9). Catalysed by glucose-6-phosphate isomerase: KUF55_07570.
D-Gluconic acid => 6-Phospho-D-gluconate. ATP + D-Gluconic acid <=> ADP + 6-Phospho-D-gluconate (R01737, EC 2.7.1.12). Catalysed by gluconokinase: KUF55_00930, KUF55_05445, KUF55_09920.
D-Ribose <=> D-Ribose 5-phosphate. ATP + D-Ribose <=> ADP + D-Ribose 5-phosphate (R01051, EC 2.7.1.15). Catalysed by ribokinase: KUF55_02415, KUF55_16275.
alpha-D-Ribose 1-phosphate <=> D-Ribose 5-phosphate (R01057, EC 5.4.2.2). Catalysed by phosphoglucomutase: pgm (KUF55_00255).
2-Deoxy-D-ribose 5-phosphate <=> D-Glyceraldehyde 3-phosphate. 2-Deoxy-D-ribose 5-phosphate <=> D-Glyceraldehyde 3-phosphate + Acetaldehyde (R01066, EC 4.1.2.4). Catalysed by deoxyribose-phosphate aldolase: deoC (KUF55_04140).
Deoxyribose <=> 2-Deoxy-D-ribose 5-phosphate. 2-Deoxy-D-ribose 5-phosphate + ADP <=> Deoxyribose + ATP (R02750, EC 2.7.1.15). Catalysed by ribokinase: KUF55_02415, KUF55_16275.

Modules complete in this genome:
Pentose phosphate pathway (Pentose phosphate cycle) (M00004)
PRPP biosynthesis, ribose-5P => PRPP (M00005)
Pentose phosphate pathway, oxidative phase, glucose-6P => ribulose-5P (M00006)
Pentose phosphate pathway, non-oxidative phase, fructose-6P => ribose-5P (M00007)
